Lysine biosynthesis in Acidilutibacter cellobiosedens JN-28

Genome GCF_004103715.1 (Tissierellia); 10 of 12 orthologous groups present.

- MetL1, Aspartate kinase (COG0527; EC 2.7.2.4): EQM13_RS08720 (WP_071138715.1, 404 aa)
- Asd, Aspartate-semialdehyde dehydrogenase (COG0136; EC 1.2.1.11): EQM13_RS06810 (WP_128752307.1, 331 aa)
- DapA, 4-hydroxy-tetrahydrodipicolinate synthase (COG0329; EC 4.3.3.7): EQM13_RS02345 (WP_071139805.1, 294 aa), EQM13_RS04000 (WP_206172800.1, 296 aa), EQM13_RS06805 (WP_071141044.1, 291 aa), EQM13_RS14120 (WP_128753041.1, 293 aa)
- DapB, 4-hydroxy-tetrahydrodipicolinate reductase (COG0289; EC 1.17.1.8): EQM13_RS06800 (WP_071141045.1, 258 aa)
- DapD, Tetrahydrodipicolinate N-succinyltransferase (COG2171; EC 2.3.1.117): EQM13_RS06795 (WP_071141046.1, 239 aa)
- AbgB, N-acetyldiaminopimelate deacetylase (COG1473; EC 3.5.1.47): EQM13_RS12885 (WP_128752916.1, 391 aa), EQM13_RS13895 (WP_240662938.1, 300 aa)
- DapF, Diaminopimelate epimerase (COG0253; EC 5.1.1.7): EQM13_RS14015 (WP_128753029.1, 278 aa)
- LysA, Diaminopimelate decarboxylase (COG0019; EC 4.1.1.20): EQM13_RS14065 (WP_071140856.1, 420 aa)
- ARO8, 2-aminoadipate aminotransferase (COG1167; EC 2.6.1.39): EQM13_RS00085 (WP_071140549.1, 482 aa), EQM13_RS00145 (WP_071140560.1, 399 aa)
- LysX, LysW-2-aminoadipate ligase (COG0189; EC 6.3.2.43): EQM13_RS01070 (WP_128751672.1, 315 aa)
Not found in this genome: Lys2b (COG3320), Saccharopine reductase (COG1748)
